Organism: Dioscorea dumetorum
Source: MapMan bin assignment (PLAZA 5.0)

Genes assigned to this bin (73):
DDU147G0004, DDU825G0010, DDU494G0023, DDU439G0032, DDU612G0081, DDU274G0402, DDU556G0852, DDU063G0004, DDU259G0006, DDU613G0007, DDU693G0273, DDU788G0032, DDU477G0139, DDU550G0461, DDU272G0518, DDU509G0192, DDU256G0722, DDU689G0349, DDU274G0098, DDU272G0451, DDU477G0179, DDU145G0049, DDU509G0336, DDU059G0437, DDU106G0007,
DDU059G0369, DDU879G0131, DDU490G0004, DDU501G0037, DDU509G0119, DDU565G0157, DDU192G0006, DDU613G0811, DDU456G0018, DDU139G0018, DDU113G0004, DDU739G0188, DDU273G0336, DDU190G0003, DDU407G0016, DDU556G0763, DDU323G0047, DDU482G0079, DDU274G0265, DDU256G0185, DDU284G0022, DDU256G0425, DDU683G0003, DDU272G0481, DDU004G0001,
DDU256G0700, DDU888G0044, DDU829G0004, DDU550G0148, DDU904G0011, DDU550G0706, DDU874G0002, DDU469G0226, DDU801G0488, DDU693G0546, DDU569G0002, DDU049G0537, DDU500G0150, DDU256G0190, DDU556G1274, DDU595G0004, DDU209G0023, DDU145G0038, DDU116G0003, DDU469G0350, DDU613G0105, DDU565G0361, DDU469G0418

MapMan bin: Multi-process regulation > calcium-dependent signalling > calcium sensor (CML)
Identifier: 27.7.2
Parent bin: Multi-process regulation > calcium-dependent signalling
